MapMan bin: Solute transport > carrier-mediated transport > VIT family > metal cation transporter (VIT)
Species: Solanum tuberosum
Database: MapMan bin assignment (PLAZA 5.0)
Identifier: 24.2.12.1
Parent bin: Solute transport > carrier-mediated transport > VIT family

Genes assigned to this bin (2):
- LOC102597260 (protein CCC1-like)
- LOC102592597 (vacuolar iron transporter 1)
